5-phospho-alpha-D-ribose 1-diphosphate biosynthesis in Aeromicrobium fastidiosum

Class: Metabolic intermediate biosynthesis. Proteins placed by automatic annotation (unreviewed entries).

Sub-pathway: 5-phospho-alpha-D-ribose 1-diphosphate from D-ribose 5-phosphate (route I)
Step 1 of 1: ribose-phosphate diphosphokinase (EC 2.7.6.1). Genes: prs (ESP62_006810, A0A641ALC2)
  D-ribose 5-phosphate + ATP = 5-phospho-alpha-D-ribose 1-diphosphate + AMP + H(+) [RHEA:15609]
